Organism: Acidobacterium capsulatum ATCC 51196. Proteins placed by automatic annotation (unreviewed entries).

Sub-pathway: L-serine from 3-phospho-D-glycerate
Step 1 of 3: phosphoglycerate dehydrogenase (EC 1.1.1.95); 2-oxoglutarate reductase (EC 1.1.1.399). Genes: serA (ACP_2392, C1F188)
  (2R)-3-phosphoglycerate + NAD(+) = 3-phosphooxypyruvate + NADH + H(+) [RHEA:12641]
  (R)-2-hydroxyglutarate + NAD(+) = 2-oxoglutarate + NADH + H(+) [RHEA:49612]
Step 3 of 3: phosphoserine phosphatase (EC 3.1.3.3). Genes: serB (ACP_3085, C1F4Z9)
  O-phospho-D-serine + H2O = D-serine + phosphate [RHEA:24873]
  O-phospho-L-serine + H2O = L-serine + phosphate [RHEA:21208]

Pathway: L-serine biosynthesis (amino-acid biosynthesis) in Acidobacterium capsulatum ATCC 51196.
